# Croceibacterium sp. TMG7-5b_MA50

Carbohydrate-active enzymes of this genome, by CAZy family (locus or protein name [GenBank protein]).
Taxonomy ID: 3121290
Lineage: cellular organisms; Bacteria; Pseudomonadati; Pseudomonadota; Alphaproteobacteria; Sphingomonadales; Erythrobacteraceae; Croceibacterium; unclassified Croceibacterium
Glycoside Hydrolases (GH) in 115 proteins; GlycosylTransferases (GT) in 49 proteins; Polysaccharide Lyases (PL) in 13 proteins; Carbohydrate Esterases (CE) in 8 proteins; Carbohydrate-Binding Modules (CBM) in 11 proteins

GH1
  V5740_13980 [XBC68446.1]
GH2
  V5740_12775 [XBC66664.1]
  V5740_11460 [XBC66421.1]
  V5740_11345 [XBC66398.1]
  V5740_10975 (GalA) [XBC66330.1]
  V5740_05395 (fragment) [XBC67865.1]
  V5740_06325 [XBC68036.1]
  V5740_09425 [XBC66043.1]
  V5740_01880 [XBC67211.1]
GH2+CBM57
  V5740_14475 [XBC68416.1]
GH2+CBM57+CBMnc
  V5740_13925 [XBC68436.1]
GH3
  V5740_14220 [XBC68368.1]
  V5740_12410 [XBC66601.1]
  V5740_00435 (NagZ) [XBC66943.1]
  V5740_12435 [XBC66606.1]
  V5740_11940 [XBC66512.1]
  V5740_11070 [XBC66346.1]
GH5
  V5740_14095 [XBC68469.1]
  V5740_10295 [XBC66204.1]
GH8
  V5740_08010 [XBC65788.1]
GH12
  V5740_09270 [XBC66014.1]
GH13
  V5740_12980 [XBC66704.1]
  V5740_03255 [XBC67470.1]
  V5740_12985 (TreS) [XBC66705.1]
  V5740_03250 (fragment) [XBC68246.1]
  V5740_13010 (TreY) [XBC66709.1]
GH15
  V5740_06070 [XBC67989.1]
GH23
  V5740_02155 [XBC67262.1]
  V5740_03085 [XBC67440.1]
  V5740_06845 [XBC68132.1]
  V5740_06100 [XBC68274.1]
GH24
  V5740_00485 [XBC66951.1]
GH25
  V5740_11385 [XBC66406.1]
GH27
  V5740_06735 [XBC68280.1]
GH28
  V5740_14300 [XBC68383.1]
  V5740_04530 [XBC67708.1]
  V5740_14310 [XBC68385.1]
  V5740_01885 [XBC67212.1]
  V5740_08820 [XBC65926.1]
  V5740_14480 [XBC68417.1]
  V5740_08785 [XBC65920.1]
  V5740_13665 [XBC66828.1]
  V5740_13660 [XBC68359.1]
  V5740_00735 [XBC66994.1]
GH29
  V5740_14410 [XBC68403.1]
  V5740_14035 [XBC68457.1]
GH31
  V5740_14045 [XBC68459.1]
GH33
  V5740_13830 [XBC66860.1]
  V5740_14460 [XBC68413.1]
  V5740_01670 [XBC67172.1]
GH35
  V5740_08115 [XBC65805.1]
  V5740_14100 [XBC68470.1]
  V5740_14040 [XBC68458.1]
  V5740_12530 [XBC68343.1]
  V5740_06250 [XBC68021.1]
GH37
  V5740_10895 (TreF) [XBC66314.1]
GH39
  V5740_13710 [XBC66837.1]
  V5740_14065 [XBC68463.1]
GH42
  V5740_14405 [XBC68402.1]
  V5740_14415 [XBC68404.1]
GH43
  V5740_10880 [XBC66311.1]
  V5740_12405 [XBC66600.1]
  V5740_13715 [XBC66838.1]
  V5740_06745 [XBC68114.1]
  V5740_06725 [XBC68112.1]
  V5740_10300 [XBC66205.1]
  V5740_07315 [XBC68220.1]
  V5740_08645 [XBC65896.1]
GH43+CBM91
  V5740_12655 [XBC68346.1]
  V5740_13675 [XBC66830.1]
  V5740_14070 [XBC68464.1]
  V5740_08790 [XBC65921.1]
GH51
  V5740_06750 [XBC68115.1]
GH53
  V5740_11485 [XBC66426.1]
GH59
  V5740_13450 [XBC66792.1]
GH67
  V5740_12390 [XBC66597.1]
GH68
  V5740_05185 [XBC67825.1]
GH74
  V5740_14075 [XBC68465.1]
GH77
  V5740_13005 (MalQ) [XBC66708.1]
GH78
  V5740_13800 [XBC66854.1]
  V5740_14145 [XBC68478.1]
GH88
  V5740_08805 [XBC65924.1]
GH92
  V5740_10325 (fragment) [XBC66210.1]
GH95
  V5740_14320 [XBC68387.1]
  V5740_12930 [XBC66695.1]
GH97
  V5740_14090 [XBC68468.1]
  V5740_08800 [XBC65923.1]
GH103
  V5740_04715 [XBC67742.1]
GH105
  V5740_11490 [XBC66427.1]
  V5740_13655 [XBC66827.1]
  V5740_09420 [XBC66042.1]
  V5740_04520 [XBC67706.1]
  V5740_05955 [XBC67968.1]
  V5740_14105 [XBC68471.1]
GH106
  V5740_14355 [XBC68393.1]
  V5740_14030 [XBC68456.1]
  V5740_05995 [XBC67976.1]
GH115
  V5740_13090 [XBC66725.1]
GH130
  V5740_01070 [XBC67058.1]
  V5740_09145 [XBC65991.1]
  V5740_13105 [XBC66728.1]
GH137
  V5740_14425 [XBC68406.1]
GH141
  V5740_13965 [XBC68444.1]
GH142
  V5740_14250 [XBC68374.1]
GH144
  V5740_14210 [XBC68366.1]
GH146
  V5740_14430 [XBC68407.1]
  V5740_10550 [XBC66248.1]
GH154
  V5740_14115 [XBC68491.1]
GH159
  V5740_10875 [XBC66310.1]
GH171
  V5740_04080 [XBC67623.1]
GH175
  V5740_02065 [XBC67246.1]
GT2
  V5740_13155 [XBC66738.1]
  V5740_13115 [XBC66730.1]
  V5740_04960 [XBC67786.1]
  V5740_05140 [XBC67816.1]
  V5740_10540 [XBC66246.1]
  V5740_13180 [XBC66743.1]
  V5740_08000 (BcsA) [XBC65786.1]
  V5740_12630 [XBC66640.1]
  V5740_13195 [XBC66746.1]
  V5740_13135 [XBC66734.1]
  V5740_10285 [XBC66202.1]
  V5740_13370 [XBC66777.1]
  V5740_10535 [XBC66245.1]
GT2+GT4
  V5740_10240 [XBC68318.1]
GT4
  V5740_02720 [XBC67369.1]
  V5740_01650 [XBC67168.1]
  V5740_01825 [XBC67201.1]
  V5740_09150 [XBC68306.1]
  V5740_13240 [XBC66754.1]
  V5740_03885 [XBC67586.1]
  V5740_09275 (fragment) [XBC66015.1]
  V5740_01130 [XBC67070.1]
  V5740_07560 [XBC65702.1]
  V5740_13120 [XBC66731.1]
  V5740_13245 [XBC66755.1]
  V5740_13125 [XBC66732.1]
  V5740_10050 [XBC66156.1]
  V5740_01810 [XBC67198.1]
  V5740_12615 [XBC66637.1]
  V5740_11140 [XBC66360.1]
  V5740_01630 [XBC67164.1]
GT20
  V5740_06065 [XBC67988.1]
GT26
  V5740_09245 [XBC66009.1]
GT28
  V5740_01255 (MurG) [XBC67093.1]
GT35
  V5740_04725 [XBC68261.1]
  V5740_00715 [XBC66990.1]
GT39
  V5740_07755 [XBC65740.1]
GT51
  V5740_05265 [XBC67840.1]
  V5740_01420 (MtgA) [XBC67124.1]
  V5740_04225 [XBC67651.1]
  V5740_12800 [XBC66669.1]
GT107
  V5740_01135 [XBC67071.1]
GT119
  V5740_13790 (RodA) [XBC66852.1]
  V5740_01250 [XBC67092.1]
GTnc
  V5740_01475 [XBC67134.1]
  V5740_04665 [XBC67732.1]
  V5740_09250 [XBC66010.1]
  V5740_02860 [XBC67396.1]
PL1
  V5740_14295 [XBC68382.1]
  V5740_12670 [XBC66646.1]
PL10
  V5740_12915 (PelA) [XBC66692.1]
  V5740_09385 [XBC66035.1]
  V5740_05950 (PelA) [XBC67967.1]
  V5740_12790 (PelA) [XBC66667.1]
PL11
  V5740_12945 [XBC68350.1]
  V5740_10860 [XBC68324.1]
PL22
  V5740_02090 [XBC67251.1]
  V5740_05960 [XBC67969.1]
PL26
  V5740_11505 [XBC66430.1]
PL27
  V5740_14180 [XBC68485.1]
PL42
  V5740_09415 [XBC66041.1]
CE8
  V5740_06295 [XBC68030.1]
  V5740_14305 [XBC68384.1]
  V5740_14315 [XBC68386.1]
  V5740_12780 [XBC66665.1]
CE9
  V5740_03045 (NagA) [XBC67432.1]
CE12
  V5740_12785 [XBC66666.1]
  V5740_11475 [XBC66424.1]
  V5740_10885 [XBC66312.1]
CBM48+GH13
  V5740_12995 (GlgX) [XBC66706.1]
  V5740_02110 (GlgX) [XBC67255.1]
  V5740_13000 (TreZ) [XBC66707.1]
CBMnc+GH13
  V5740_12990 (GlgB) [XBC68351.1]